One subsystem of EMBL GEMs Halanaerobium salsuginis ATCC 51327, a genome-scale metabolic model of Halanaerobium salsuginis ATCC 51327: 85 reactions and 45 genes.
The model file names no subsystems; reactions are grouped by the subsystem or pathway that their identifiers have in BiGG, VMH, KEGG or MetaCyc, so a group may be only a fragment of its pathway.

1. Adenylate kinase, EC 2.7.4.3
   AMP + ATP <-> 2 ADP  (cytosol)
   Genes: WP_089862362.1

2. Adentylate kinase (GTP), EC 2.7.4.4
   AMP + GTP <-> ADP + GDP  (cytosol)
   Genes: WP_089859877.1 or WP_089862362.1

3. Ap4A synthetase, EC 2.7.7
   2 ATP + H+ -> P1,P4-Bis(5'-adenosyl) tetraphosphate + Diphosphate  (cytosol)
   Genes: WP_089862146.1

4. Ap4A hydrolase, EC 3.6.1.41
   P1,P4-Bis(5'-adenosyl) tetraphosphate + H2O -> 2 ADP + 2 H+  (cytosol)

5. ATP amine hydrolysis (spontaneous), EC 3.5.4.18
   ATP + H+ + H2O -> ITP + Ammonium  (cytosol)
   Genes: none (spontaneous)

6. Adentylate kinase (ITP)
   AMP + ITP <-> ADP + IDP  (cytosol)
   Genes: WP_089862362.1

7. Nucleoside-triphosphatase (ITP), EC 3.6.1.5
   H2O + ITP -> H+ + IDP + Phosphate  (cytosol)
   Genes: WP_089859926.1

8. Nucleoside triphosphate pyrophosphorylase (itp), EC 3.6.1.8
   H2O + ITP -> H+ + IMP + Diphosphate  (cytosol)
   Genes: WP_089861200.1 or WP_089861704.1

9. 5'-nucleotidase (IMP), EC 3.1.3.5
   H2O + IMP -> Inosine + Phosphate  (cytosol)
   Genes: WP_089861655.1

10. Inosine hydrolase, EC 3.2.2.8
   H2O + Inosine -> Hypoxanthine + D-Ribose  (cytosol)
   Genes: WP_089861579.1

11. Hypoxanthine phosphoribosyltransferase (Hypoxanthine), EC 2.4.2.8
   Hypoxanthine + 5-Phospho-alpha-D-ribose 1-diphosphate -> IMP + Diphosphate  (cytosol)
   Genes: WP_089862157.1

12. Purine-nucleoside phosphorylase (Inosine), EC 2.4.2.15
   Inosine + Phosphate <-> Hypoxanthine + Alpha-D-Ribose 1-phosphate  (cytosol)
   Genes: WP_089858651.1 or WP_089862482.1

13. Purine-nucleoside phosphorylase (Deoxyinosine), EC 2.4.2.4
   Deoxyinosine + Phosphate <-> 2-Deoxy-D-ribose 1-phosphate + Hypoxanthine  (cytosol)
   Genes: WP_089858651.1 or WP_089862482.1

14. Deoxyuridine phosphorylase, EC 2.4.2.4
   Deoxyuridine + Phosphate <-> 2-Deoxy-D-ribose 1-phosphate + Uracil  (cytosol)
   Genes: WP_089858647.1 or WP_089858651.1

15. Purine-nucleoside phosphorylase (Deoxyadenosine), EC 2.4.2.1
   Deoxyadenosine + Phosphate <-> 2-Deoxy-D-ribose 1-phosphate + Adenine  (cytosol)
   Genes: WP_089858651.1 or WP_089862482.1

16. Purine-nucleoside phosphorylase (Deoxyguanosine), EC 2.4.2.4
   Deoxyguanosine + Phosphate <-> 2-Deoxy-D-ribose 1-phosphate + Guanine  (cytosol)
   Genes: WP_089858651.1 or WP_089862482.1

17. Thymidine phosphorylase, EC 2.4.2.4
   Phosphate + Thymidine <-> 2-Deoxy-D-ribose 1-phosphate + Thymine  (cytosol)
   Genes: WP_089858647.1

18. Guanine phosphoribosyltransferase, EC 2.4.2.8
   Guanine + 5-Phospho-alpha-D-ribose 1-diphosphate -> GMP + Diphosphate  (cytosol)
   Genes: WP_089859665.1 or WP_089862157.1

19. Guanylate kinase (GMP:ATP), EC 2.7.4.8
   ATP + GMP <-> ADP + GDP  (cytosol)
   Genes: WP_089859877.1

20. 5'-nucleotidase (GMP), EC 3.1.3.5
   GMP + H2O -> Guanosine + Phosphate  (cytosol)
   Genes: WP_089861655.1

21. Purine-nucleoside phosphorylase (Guanosine), EC 2.4.2.15
   Guanosine + Phosphate <-> Guanine + Alpha-D-Ribose 1-phosphate  (cytosol)
   Genes: WP_089858651.1 or WP_089862482.1

22. Purine-nucleoside phosphorylase (Adenosine), EC 2.4.2.1
   Adenosine + Phosphate <-> Adenine + Alpha-D-Ribose 1-phosphate  (cytosol)
   Genes: WP_089858651.1 or WP_089862482.1

23. Adenine phosphoribosyltransferase, EC 2.4.2.8
   Adenine + 5-Phospho-alpha-D-ribose 1-diphosphate -> AMP + Diphosphate  (cytosol)
   Genes: WP_089859665.1

24. Purine-nucleoside phosphorylase (Xanthosine), EC 2.4.2.1
   Phosphate + Xanthosine <-> Alpha-D-Ribose 1-phosphate + Xanthine  (cytosol)
   Genes: WP_089858651.1 or WP_089862482.1

25. Pyrimidine-nucleoside phosphorylase (uracil), EC 2.4.2.3
   Phosphate + Uridine <-> Alpha-D-Ribose 1-phosphate + Uracil  (cytosol)
   Genes: WP_089858647.1

26. Dihydrouracil dehydrogenase (NAD), EC 1.3.1.1
   5,6-dihydrouracil + NAD+ <-> H+ + NADH + Uracil  (cytosol)
   Genes: WP_089860803.1 and WP_089860805.1

27. Uracil phosphoribosyltransferase, EC 2.4.2.9
   5-Phospho-alpha-D-ribose 1-diphosphate + Uracil -> Diphosphate + UMP  (cytosol)
   Genes: WP_089858761.1 or WP_089861874.1

28. 5'-nucleotidase (UMP), EC 3.1.3.5
   H2O + UMP -> Phosphate + Uridine  (cytosol)
   Genes: WP_089861655.1

29. Uridine kinase  ATPUridine, EC 2.7.1.48
   ATP + Uridine -> ADP + H+ + UMP  (cytosol)
   Genes: WP_089857874.1 or WP_089859525.1

30. UMP kinase, EC 2.7.4.4
   ATP + UMP <-> ADP + UDP  (cytosol)
   Genes: WP_089857812.1 or WP_089858532.1

31. Uridine kinase (GTP:Uridine), EC 2.7.1.48
   GTP + Uridine -> GDP + H+ + UMP  (cytosol)
   Genes: WP_089857874.1 or WP_089859525.1

32. Xanthine dehydrogenase, EC 1.17.1.4
   H2O + NAD+ + Xanthine -> H+ + NADH + Urate  (cytosol)

33. Cytosine deaminase, EC 3.5.4.1
   Cytosine + H+ + H2O -> Ammonium + Uracil  (cytosol)
   Genes: WP_089861741.1

34. Cytidylate kinase (CMP), EC 2.7.4.25
   ATP + CMP <-> ADP + CDP  (cytosol)
   Genes: WP_089857812.1

35. Ribonucleoside-diphosphate reductase (CDP), EC 1.17.4.1
   CDP + Reduced thioredoxin -> DCDP + H2O + Oxidized thioredoxin  (cytosol)
   Genes: WP_089862825.1

36. Cytidylate kinase (dCMP), EC 2.7.4.25
   ATP + DCMP <-> ADP + DCDP  (cytosol)
   Genes: WP_089857812.1

37. Diguanylate cyclase
   2 GTP -> 2 Diphosphate + Cyclic diguanosine monophosphate  (cytosol)
   Genes: WP_076544500.1 or WP_089857760.1 or WP_089860945.1 or WP_089860968.1 or WP_089860970.1 or WP_089860976.1 or WP_089861134.1 or WP_089861309.1 or WP_089861641.1 or WP_089861906.1

38. GTP amine hydrolysis (spontaneous)
   GTP + H+ + H2O -> Ammonium + XTP  (cytosol)
   Genes: none (spontaneous)

39. Nucleoside triphosphate pyrophosphorylase (xtp), EC 3.6.1.66
   H2O + XTP -> H+ + Diphosphate + Xanthosine 5'-phosphate  (cytosol)
   Genes: WP_089861704.1

40. 5'-nucleotidase (XMP), EC 3.1.3.5
   H2O + Xanthosine 5'-phosphate -> Phosphate + Xanthosine  (cytosol)
   Genes: WP_089861655.1

41. Xanthosine hydrolase, EC 3.2.2.1
   H2O + Xanthosine -> D-Ribose + Xanthine  (cytosol)
   Genes: WP_089861579.1

42. Linear diguanylate phosphodiesterase
   H2O + 5-Phosphoguanylyl(3->5)guanosine -> 2 GMP + H+  (cytosol)

43. Nicotinate-nucleotide adenylyltransferase, EC 2.7.7.18
   ATP + H+ + Nicotinate D-ribonucleotide <-> Deamino-NAD+ + Diphosphate  (cytosol)
   Genes: WP_089859492.1

44. 5'-nucleotidase (CMP), EC 3.1.3.91
   CMP + H2O -> Cytidine + Phosphate  (cytosol)
   Genes: WP_089861655.1

45. Cytidine deaminase, EC 3.5.4.5
   Cytidine + H+ + H2O -> Ammonium + Uridine  (cytosol)
   Genes: WP_089859592.1

46. ATP:cytidine 5'-phosphotransferase, EC 2.7.1.48
   ATP + Cytidine -> ADP + CMP + H+  (cytosol)
   Genes: WP_089859525.1

47. Cytidine kinase (GTP), EC 2.7.1.48
   Cytidine + GTP -> CMP + GDP + H+  (cytosol)
   Genes: WP_089857874.1 or WP_089859525.1

48. 5'-nucleotidase (AMP), EC 3.1.3.5
   AMP + H2O -> Adenosine + Phosphate  (cytosol)
   Genes: WP_089861655.1

49. Nucleoside-triphosphatase (GTP), EC 3.6.5.6
   GTP + H2O -> GDP + H+ + Phosphate  (cytosol)
   Genes: WP_089859926.1

50. Nucleoside-triphosphatase (CTP), EC 3.6.1.5
   CTP + H2O -> CDP + H+ + Phosphate  (cytosol)
   Genes: WP_089859926.1

51. Nucleoside triphosphate pyrophosphorylase (gtp), EC 3.6.1.8
   GTP + H2O -> GMP + H+ + Diphosphate  (cytosol)
   Genes: WP_089861200.1

52. Nucleoside triphosphate pyrophosphorylase (ctp), EC 3.6.1.8
   CTP + H2O -> CMP + H+ + Diphosphate  (cytosol)
   Genes: WP_089861200.1

53. Nucleoside triphosphate pyrophosphorylase (atp), EC 3.6.1.8
   ATP + H2O -> AMP + H+ + Diphosphate  (cytosol)
   Genes: WP_089861200.1

54. Nucleoside triphosphate pyrophosphorylase (utp), EC 3.6.1.8
   H2O + UTP -> H+ + Diphosphate + UMP  (cytosol)
   Genes: WP_089861200.1

55. Ribonucleoside-diphosphate reductase (ADP), EC 1.17.4.1
   ADP + Reduced thioredoxin -> DADP + H2O + Oxidized thioredoxin  (cytosol)
   Genes: WP_089862825.1

56. Deoxyadenylate kinase, EC 2.7.4.3
   ATP + DAMP <-> ADP + DADP  (cytosol)
   Genes: WP_089858640.1 or WP_089862362.1

57. Ribonucleoside-diphosphate reductase (GDP), EC 1.17.4.1
   GDP + Reduced thioredoxin -> DGDP + H2O + Oxidized thioredoxin  (cytosol)
   Genes: WP_089862825.1

58. Deoxyguanylate kinase (dGMP:ATP), EC 2.7.4.8
   ATP + DGMP <-> ADP + DGDP  (cytosol)
   Genes: WP_089859877.1

59. Ribonucleoside-diphosphate reductase (UDP), EC 1.17.4.1
   Reduced thioredoxin + UDP -> DUDP + H2O + Oxidized thioredoxin  (cytosol)
   Genes: WP_089862825.1

60. Uridylate kinase (dUMP), EC 2.7.4.9
   ATP + DUMP <-> ADP + DUDP  (cytosol)
   Genes: WP_089857812.1 or WP_089858532.1

61. Ribonucleoside triphosphate reductase  ATP, EC 1.17.4.2
   ATP + Reduced thioredoxin -> DATP + H2O + Oxidized thioredoxin  (cytosol)
   Genes: WP_089861634.1

62. DATP amine hydrolysis (spontaneous)
   DATP + H+ + H2O -> DITP + Ammonium  (cytosol)
   Genes: none (spontaneous)

63. Nucleoside triphosphate pyrophosphorylase (ditp), EC 3.6.1.66
   DITP + H2O -> DIMP + H+ + Diphosphate  (cytosol)
   Genes: WP_089861200.1 or WP_089861704.1

64. 5'-nucleotidase (dIMP)
   DIMP + H2O -> Deoxyinosine + Phosphate  (cytosol)

65. Nucleoside triphosphate pyrophosphorylase (datp), EC 3.6.1.19
   DATP + H2O -> DAMP + H+ + Diphosphate  (cytosol)
   Genes: WP_089861200.1

66. 5'-nucleotidase (dAMP), EC 3.1.3.89
   DAMP + H2O -> Deoxyadenosine + Phosphate  (cytosol)
   Genes: WP_089861655.1

67. Ribonucleoside triphosphate reductase  GTP, EC 1.17.4.2
   GTP + Reduced thioredoxin -> DGTP + H2O + Oxidized thioredoxin  (cytosol)
   Genes: WP_089861634.1

68. Nucleoside triphosphate pyrophosphorylase (dgtp), EC 3.6.1.19
   DGTP + H2O -> DGMP + H+ + Diphosphate  (cytosol)
   Genes: WP_089861200.1

69. 5'-nucleotidase (dGMP), EC 3.1.3.89
   DGMP + H2O -> Deoxyguanosine + Phosphate  (cytosol)
   Genes: WP_089861655.1

70. Nucleoside triphosphate tripolyhydrolase, EC 3.1.5.1
   DGTP + H2O -> Deoxyguanosine + Inorganic triphosphate  (cytosol)
   Genes: WP_089859612.1

71. Ribonucleoside triphosphate reductase  CTP, EC 1.17.4.2
   CTP + Reduced thioredoxin -> DCTP + H2O + Oxidized thioredoxin  (cytosol)
   Genes: WP_089861634.1

72. DCTP deaminase, EC 3.5.4.13
   DCTP + H+ + H2O -> DUTP + Ammonium  (cytosol)
   Genes: WP_089862454.1

73. DUTP diphosphatase, EC 3.6.1.23
   DUTP + H2O -> DUMP + H+ + Diphosphate  (cytosol)
   Genes: WP_089858474.1 or WP_089861151.1 or WP_089861200.1

74. 5'-nucleotidase (dUMP), EC 3.1.3.89
   DUMP + H2O -> Deoxyuridine + Phosphate  (cytosol)
   Genes: WP_089861655.1

75. Deoxyuridine kinase (ATP:Deoxyuridine), EC 2.7.1.21
   ATP + Deoxyuridine -> ADP + DUMP + H+  (cytosol)
   Genes: WP_089858746.1

76. Thymidylate synthase, EC 2.1.1.45
   DUMP + 5,10-Methylenetetrahydrofolate -> 7,8-Dihydrofolate + DTMP  (cytosol)
   Genes: WP_089862030.1 or WP_089862139.1

77. DTMP kinase, EC 2.7.4.9
   ATP + DTMP <-> ADP + DTDP  (cytosol)
   Genes: WP_089861735.1

78. Nucleoside-diphosphate kinase (ATP:dTDP), EC 2.7.4.6
   ATP + DTDP <-> ADP + DTTP  (cytosol)

79. Nucleoside triphosphate pyrophosphorylase (dttp), EC 3.6.1.19
   DTTP + H2O -> DTMP + H+ + Diphosphate  (cytosol)
   Genes: WP_089861151.1 or WP_089861200.1

80. 5'-nucleotidase (dTMP), EC 3.1.3.89
   DTMP + H2O -> Phosphate + Thymidine  (cytosol)
   Genes: WP_089861655.1

81. Thymidine kinase (ATP:thymidine), EC 2.7.1.21
   ATP + Thymidine -> ADP + DTMP + H+  (cytosol)
   Genes: WP_089858746.1

82. Nucleoside triphosphate pyrophosphorylase (dctp), EC 3.6.1.65
   DCTP + H2O -> DCMP + H+ + Diphosphate  (cytosol)
   Genes: WP_089861151.1 or WP_089861200.1

83. 5'-nucleotidase (dCMP), EC 3.1.3.89
   DCMP + H2O -> Deoxycytidine + Phosphate  (cytosol)
   Genes: WP_089861655.1

84. Deoxycytidine deaminase, EC 3.5.4.5
   Deoxycytidine + H+ + H2O -> Deoxyuridine + Ammonium  (cytosol)
   Genes: WP_089859592.1

85. Ribonucleoside triphosphate reductase  UTP, EC 1.17.4.2
   Reduced thioredoxin + UTP -> DUTP + H2O + Oxidized thioredoxin  (cytosol)
   Genes: WP_089861634.1

Subsystem: Nucleotide Salvage Pathway